Fructose and mannose metabolism - Clostridium cf. saccharolyticum K10
KEGG pathway cso00051
Organism: Clostridium cf. saccharolyticum K10 (Prokaryotes > Bacteria > Clostridia > Lacrimispora)
Projected from a reference pathway through KEGG orthologs, so not all of it need apply to this organism.
Class: Metabolism > Carbohydrate metabolism

Reactions
* D-Fructose => D-Fructose 6-phosphate. ATP + D-Fructose <=> ADP + D-Fructose 6-phosphate (R00760, EC 2.7.1.4). Catalysed by fructokinase: CLS_19710.
* D-Fructose 6-phosphate => D-Fructose 1,6-bisphosphate. ATP + D-Fructose 6-phosphate <=> ADP + D-Fructose 1,6-bisphosphate (R00756, EC 2.7.1.11). Catalysed by 6-phosphofructokinase 1: CLS_15840; ATP-dependent phosphofructokinase / diphosphate-dependent phosphofructokinase: CLS_01060, CLS_19910.
* D-Fructose 6-phosphate <=> D-Fructose 1,6-bisphosphate. Diphosphate + D-Fructose 6-phosphate <=> Orthophosphate + D-Fructose 1,6-bisphosphate (R00764, EC 2.7.1.90). Catalysed by ATP-dependent phosphofructokinase / diphosphate-dependent phosphofructokinase: CLS_01060, CLS_19910.
* D-Fructose 1,6-bisphosphate <=> D-Glyceraldehyde 3-phosphate. D-Fructose 1,6-bisphosphate <=> Glycerone phosphate + D-Glyceraldehyde 3-phosphate (R01068, EC 4.1.2.13). Catalysed by fructose-bisphosphate aldolase, class II: CLS_13710.
* D-Glyceraldehyde 3-phosphate <=> Glycerone phosphate (R01015, EC 5.3.1.1). Catalysed by triosephosphate isomerase (TIM): CLS_28920.
* D-Fructose 1-phosphate <=> Glycerone phosphate + D-Glyceraldehyde (R02568, EC 4.1.2.13). Catalysed by fructose-bisphosphate aldolase, class II: CLS_13710.
* D-Allose 6-phosphate <=> D-Allulose 6-phosphate (R09030, EC 5.3.1.6). Catalysed by ribose 5-phosphate isomerase B: CLS_10670.
